Caprolactam degradation - Cronobacter turicensis
KEGG pathway ctu00930
Organism: Cronobacter turicensis (Prokaryotes > Bacteria > Enterobacteria > Cronobacter)
Projected from a reference pathway through KEGG orthologs, so not all of it need apply to this organism.
Class: Metabolism > Xenobiotics biodegradation and metabolism

[Reactions]
  5-Carboxy-2-pentenoyl-CoA => (3S)-3-Hydroxyadipyl-CoA. 5-Carboxy-2-pentenoyl-CoA + H2O <=> (3S)-3-Hydroxyadipyl-CoA (R06942, EC 4.2.1.17). Catalysed by 3-hydroxyacyl-CoA dehydrogenase / enoyl-CoA hydratase / 3-hydroxybutyryl-CoA epimerase: fadJ (CTU_29620); 3-hydroxyacyl-CoA dehydrogenase / enoyl-CoA hydratase / 3-hydroxybutyryl-CoA epimerase / enoyl-CoA isomerase: fadB (CTU_02770).
  (3S)-3-Hydroxyadipyl-CoA => 3-Oxoadipyl-CoA. (3S)-3-Hydroxyadipyl-CoA + NAD+ <=> 3-Oxoadipyl-CoA + NADH + H+ (R06941, EC 1.1.1.35). Catalysed by 3-hydroxyacyl-CoA dehydrogenase / enoyl-CoA hydratase / 3-hydroxybutyryl-CoA epimerase: fadJ; 3-hydroxyacyl-CoA dehydrogenase / enoyl-CoA hydratase / 3-hydroxybutyryl-CoA epimerase / enoyl-CoA isomerase: fadB.

[Compounds on the reference map, across all species]
Cyclohexanone; Cyclohexylamine; Cyclohexanol; 2-Hydroxycyclohexan-1-one; N-(6-Aminohexanoyl)-6-aminohexanoate; epsilon-Caprolactone; 3-Oxoadipyl-CoA; 6-Aminohexanoate; Cyclohexylsulfamate; 6-Hydroxyhexan-6-olide; trans-1,2-Cyclohexanediol; 1,8-Diazacyclotetradecane-2,9-dione; Adipate semialdehyde; 6-Hydroxyhexanoic acid; Adipate; Cyclohexane-1,2-dione; epsilon-Caprolactam; Cyclohexane; N-Cyclohexylformamide; Cyclohexyl isocyanide; cis-1,2-Cyclohexanediol; Adipyl-CoA; 5-Carboxy-2-pentenoyl-CoA; (3S)-3-Hydroxyadipyl-CoA; [N-(6-Aminohexanoyl)]n; 6-Aminohexanoate cyclic oligomer
